A KEGG organism pathway
Organism: Haliotis asinina (tropical abalone) (Eukaryotes > Animals > other Protostomes > Mollusks)
Projected from a reference pathway through KEGG orthologs, so not all of it need apply to this organism.
Only part of this genome's gene assignments is listed here.

Genes:
- 137265854: DNA polymerase lambda-like [K03512; EC 2.7.7.7, 4.2.99.-]
- 137266027: DNA-directed DNA\/RNA polymerase mu-like [K03513; EC 2.7.7.7]
- 137257369: flap endonuclease 1-like [K04799; EC 3.1.-.-]
- 137283893: DNA-dependent protein kinase catalytic subunit-like [K06642; EC 2.7.11.1]
- 137291897: DNA ligase 4-like [K10777; EC 6.5.1.1]
- 137285029: double-strand break repair protein MRE11-like [K10865]
- 137273853: DNA repair protein RAD50-like [K10866; EC 3.6.-.-]
- 137262105: X-ray repair cross-complementing protein 6-like [K10884]
- 137277819: X-ray repair cross-complementing protein 5-like [K10885]
- 137261241: DNA repair protein XRCC4-like [K10886]
- 137297627: non-homologous end-joining factor 1-like [K10980]

The pathway described above: Non-homologous end-joining - Haliotis asinina (tropical abalone)
KEGG pathway hasi03450
Class: Genetic Information Processing > Replication and repair

Nonhomologous end joining (NHEJ) eliminates DNA double-strand breaks (DSBs) by direct ligation. NHEJ involves binding of the KU heterodimer to double-stranded DNA ends, recruitment of DNA-PKcs (MRX complex in yeast), processing of ends, and recruitment of the DNA ligase IV (LIG4)-XRCC4 complex, which brings about ligation. A recent study shows that bacteria accomplish NHEJ using just two proteins (Ku and DNA ligase), whereas eukaryotes require many factors. NHEJ repairs DSBs at all stages of the cell cycle, bringing about the ligation of two DNA DSBs without the need for sequence homology, and so is error-prone.
